Nucleotide Metabolism in Modestobacter caceresii KNN 45 2b
Subsystem of EMBL GEMs Modestobacter caceresii KNN 45 2b, a genome-scale metabolic model of Modestobacter caceresii KNN 45 2b. It holds 3 reactions and 3 genes.
The model file names no subsystems; reactions are grouped by the subsystem or pathway that their identifiers have in BiGG, VMH, KEGG or MetaCyc, so a group may be only a fragment of its pathway.

1. Adenylate kinase (Inorganic triphosphate), EC 2.7.4.3
   AMP + Inorganic triphosphate ⇌ ADP + Diphosphate  (cytosol)
   Genes: WP_036334298.1

2. CTP synthase  NH3, EC 6.3.4.2
   ATP + Ammonium + UTP → ADP + CTP + 2 H+ + Phosphate  (cytosol)
   Genes: WP_081975588.1

3. 5-Methylcytosine aminohydrolase, EC 3.5.4.1
   H+ + H2O + 5-Methylcytosine ⇌ Ammonium + Thymine  (cytosol)
   Genes: WP_036336850.1

Genes: WP_036334298.1, WP_081975588.1, WP_036336850.1